Organism: Amborella trichopoda
Source: MapMan bin assignment (PLAZA 5.0)

Genes assigned to this bin (2):
- ATR0787G024
- ATR0787G215

MapMan bin: Clade-specific metabolism > Brassicaceae > glucosinolate biosynthesis > methylthioalkylmalate isomerase heterodimer > large subunit
Identifier: 30.1.1.3.1
Parent bin: Clade-specific metabolism > Brassicaceae > glucosinolate biosynthesis > methylthioalkylmalate isomerase heterodimer
